Folate biosynthesis in Caldanaerobius fijiensis DSM 17918
Subsystem of EMBL GEMs Caldanaerobius fijiensis DSM 17918, a genome-scale metabolic model of Caldanaerobius fijiensis DSM 17918. It holds 3 reactions and 2 genes.
The model file names no subsystems; reactions are grouped by the subsystem or pathway that their identifiers have in BiGG, VMH, KEGG or MetaCyc, so a group may be only a fragment of its pathway.

- Dihydroneopterin => Glycolaldehyde + 2 Amino 4 hydroxy 6 hydroxymethyl 7 8 dihydropteridine in the cytosol. Dihydroneopterin aldolase, encoded by WP_073343091.1.
- 4-Aminobenzoate + 2 Amino 4 hydroxy 6 hydroxymethyl 7 8 dihydropteridine => Dihydropteroate + H2O in the cytosol. Dihydropteroate synthase, encoded by WP_073343191.1.
- Chorismate + Ammonium => 4-amino-4-deoxychorismate + H2O in the cytosol. PABB (EC 2.6.1.85), no gene assigned.

Genes: WP_073343091.1, WP_073343191.1